Phosphatidylinositol signaling pathway in Zapornia atra

Class: Signal transduction. Proteins placed by automatic annotation (unreviewed entries).

Member. Genes: Inpp4a (ZAPATR_R00347, A0A7L3FCM5)
  1D-myo-inositol 3,4-bisphosphate + H2O = 1D-myo-inositol 3-phosphate + phosphate [RHEA:43388]
  1D-myo-inositol 1,3,4-trisphosphate + H2O = 1D-myo-inositol 1,3-bisphosphate + phosphate [RHEA:43392]
